Organism: Parafrankia colletiae. Proteins placed by automatic annotation (unreviewed entries).

Member: coproporphyrinogen III oxidase (coproporphyrin-forming) (EC 1.3.3.15). Genes: CC117_11680 (A0A1S1RCR9)
  coproporphyrinogen III + 3 O2 = coproporphyrin III + 3 H2O2 [RHEA:43436]
Member: coproporphyrin ferrochelatase (EC 4.99.1.9). Genes: cpfC (CC117_00480, A0A1S1RL25)
  Fe-coproporphyrin III + 2 H(+) = coproporphyrin III + Fe(2+) [RHEA:49572]

Pathway: protoheme biosynthesis (porphyrin-containing compound metabolism) in Parafrankia colletiae.
